Protoheme biosynthesis in Halobacillus alkaliphilus

Class: Porphyrin-containing compound metabolism. Proteins placed by automatic annotation (unreviewed entries).

Member: coproporphyrinogen III oxidase (coproporphyrin-forming) (EC 1.3.3.15). Genes: SAMN05216353_11860 (A0A1I2NJ70)
  coproporphyrinogen III + 3 O2 = coproporphyrin III + 3 H2O2 [RHEA:43436]
Member: coproporphyrin ferrochelatase (EC 4.99.1.9). Genes: cpfC (SAMN05216353_11861, A0A1I2NDA9)
  Fe-coproporphyrin III + 2 H(+) = coproporphyrin III + Fe(2+) [RHEA:49572]
